Lipoprotein biosynthesis (N-acyl transfer) in Riemerella columbipharyngis

Class: Protein modification. Proteins placed by automatic annotation (unreviewed entries).

Member: apolipoprotein N-acyltransferase (EC 2.3.1.269). Genes: lnt (SAMN05421544_1197, A0A1G7F3L5)
  N-terminal S-1,2-diacyl-sn-glyceryl-L-cysteinyl-[lipoprotein] + a glycerophospholipid = N-acyl-S-1,2-diacyl-sn-glyceryl-L-cysteinyl-[lipoprotein] + a 2-acyl-sn-glycero-3-phospholipid + H(+) [RHEA:48228]
